Organism: Triticum dicoccoides
Source: MapMan bin assignment (PLAZA 5.0)

Regulatory protein (4):
- LOC119314281 (death-inducer obliterator 1-like)
- LOC119325463 (death-inducer obliterator 1-like)
- LOC119335709 (uncharacterized LOC119335709)
- TRIDC7AG051990

MapMan bin: RNA biosynthesis > RNA polymerase II-dependent transcription > upstream transcription pausing
Identifier: 15.3.7
Parent bin: RNA biosynthesis > RNA polymerase II-dependent transcription
Child terms with annotated genes: RNA biosynthesis > RNA polymerase II-dependent transcription > upstream transcription pausing > regulatory protein (BDR) (4)
